Organism: Zoysia japonica ssp. nagirizaki
Source: MapMan bin assignment (PLAZA 5.0)

Genes assigned to this bin (1):
- Zjn_sc00090.1.g01080.1.sm.mkhc

MapMan bin: Protein biosynthesis > organelle machinery > plastidial ribosome > plastidial ribosome-associated proteins > ribosome biogenesis factor (RsgA)
Identifier: 17.7.2.3.4
Parent bin: Protein biosynthesis > organelle machinery > plastidial ribosome > plastidial ribosome-associated proteins
